Organism: Hazenella coriacea. Proteins placed by automatic annotation (unreviewed entries).

Sub-pathway: D-glyceraldehyde 3-phosphate and acetaldehyde from 2-deoxy-alpha-D-ribose 1-phosphate
Step 2 of 2: deoxyribose-phosphate aldolase (EC 4.1.2.4). Genes: deoC (EDD58_103188, A0A4R3L570)
  2-deoxy-D-ribose 5-phosphate = D-glyceraldehyde 3-phosphate + acetaldehyde [RHEA:12821]

Pathway: 2-deoxy-D-ribose 1-phosphate degradation (carbohydrate degradation) in Hazenella coriacea.
